Pathway: Butanoate metabolism - Providencia stuartii MRSN 2154
KEGG pathway psi00650
Organism: Providencia stuartii MRSN 2154 (Prokaryotes > Bacteria > Enterobacteria > Providencia)
Genes are placed on KEGG's reference pathway by orthology. The organism may not use every step.
Class: Metabolism > Carbohydrate metabolism

Reactions:
- Succinate semialdehyde => Succinate. Succinate semialdehyde + NAD+ + H2O <=> Succinate + NADH + H+ (R00713, EC 1.2.1.16). Catalysed by succinate-semialdehyde dehydrogenase / glutarate-semialdehyde dehydrogenase: S70_06450, S70_07475.
- Succinate semialdehyde => Succinate. Succinate semialdehyde + NADP+ + H2O <=> Succinate + NADPH + H+ (R00714, EC 1.2.1.16, 1.2.1.79). Catalysed by succinate-semialdehyde dehydrogenase / glutarate-semialdehyde dehydrogenase: S70_06450, S70_07475.
- Succinate <=> Fumarate. Quinone + Succinate <=> Hydroquinone + Fumarate (R02164, EC 1.3.5.1). Catalysed by succinate dehydrogenase flavoprotein subunit: sdhA (S70_15750); succinate dehydrogenase iron-sulfur subunit: sdhB (S70_15755); succinate dehydrogenase cytochrome b subunit: S70_15740; succinate dehydrogenase membrane anchor subunit: sdhD (S70_15745); succinate dehydrogenase flavoprotein subunit: S70_13580; succinate dehydrogenase iron-sulfur subunit: S70_13575; succinate dehydrogenase subunit C: S70_13570; succinate dehydrogenase subunit D: S70_13565.
- (R)-Malate <=> Pyruvate. (R)-Malate + NAD+ <=> Pyruvate + CO2 + NADH + H+ (R00215, EC 1.1.1.83). Catalysed by tartrate dehydrogenase/decarboxylase / D-malate dehydrogenase: S70_07455.
- Pyruvate => Acetyl-CoA. Acetyl-CoA + Formate <=> CoA + Pyruvate (R00212, EC 2.3.1.54). Catalysed by formate C-acetyltransferase: S70_16590.
- Pyruvate => (S)-2-Acetolactate. (S)-2-Acetolactate + CO2 <=> 2 Pyruvate (R00226, EC 2.2.1.6). Catalysed by acetolactate synthase I/II/III large subunit: S70_03925, S70_07870, S70_11580, S70_18980; acetolactate synthase I/III small subunit: ilvH (S70_03920), S70_07865; acetolactate synthase II small subunit: ilvM (S70_11585).
- (R)-Acetoin <=> (R,R)-Butane-2,3-diol. (R,R)-Butane-2,3-diol + NAD+ <=> (R)-Acetoin + NADH + H+ (R02946, EC 1.1.1.4). Catalysed by meso-butanediol dehydrogenase / (S,S)-butanediol dehydrogenase / diacetyl reductase: S70_03990.
- Diacetyl => (R)-Acetoin. (R)-Acetoin + NAD+ <=> Diacetyl + NADH + H+ (R02855, EC 1.1.1.303). Catalysed by meso-butanediol dehydrogenase / (S,S)-butanediol dehydrogenase / diacetyl reductase: S70_03990.
- Diacetyl => (S)-Acetoin. Diacetyl + NADH + H+ <=> (S)-Acetoin + NAD+ (R09078, EC 1.1.1.304). Catalysed by meso-butanediol dehydrogenase / (S,S)-butanediol dehydrogenase / diacetyl reductase: S70_03990.
- (S)-Acetoin <=> (S,S)-Butane-2,3-diol. (S,S)-Butane-2,3-diol + NAD+ <=> (S)-Acetoin + NADH + H+ (R03707, EC 1.1.1.76). Catalysed by meso-butanediol dehydrogenase / (S,S)-butanediol dehydrogenase / diacetyl reductase: S70_03990.
- Butanal => Butanoyl-CoA. Butanal + CoA + NAD+ <=> Butanoyl-CoA + NADH + H+ (R01172, EC 1.2.1.10). Catalysed by acetaldehyde dehydrogenase / alcohol dehydrogenase: S70_00650.
- Crotonoyl-CoA <=> (S)-3-Hydroxybutanoyl-CoA. (S)-3-Hydroxybutanoyl-CoA <=> Crotonoyl-CoA + H2O (R03026, EC 4.2.1.17). Catalysed by enoyl-CoA hydratase: S70_09360; 3-hydroxyacyl-CoA dehydrogenase / enoyl-CoA hydratase / 3-hydroxybutyryl-CoA epimerase: fadJ (S70_02675); 3-hydroxyacyl-CoA dehydrogenase / enoyl-CoA hydratase / 3-hydroxybutyryl-CoA epimerase / enoyl-CoA isomerase: fadB (S70_07695).
- (S)-3-Hydroxybutanoyl-CoA <=> Acetoacetyl-CoA. (S)-3-Hydroxybutanoyl-CoA + NAD+ <=> Acetoacetyl-CoA + NADH + H+ (R01975, EC 1.1.1.35). Catalysed by 3-hydroxyacyl-CoA dehydrogenase / enoyl-CoA hydratase / 3-hydroxybutyryl-CoA epimerase: fadJ; 3-hydroxyacyl-CoA dehydrogenase / enoyl-CoA hydratase / 3-hydroxybutyryl-CoA epimerase / enoyl-CoA isomerase: fadB.
- (S)-3-Hydroxybutanoyl-CoA <=> Acetoacetyl-CoA. (S)-3-Hydroxybutanoyl-CoA + NADP+ <=> Acetoacetyl-CoA + NADPH + H+ (R01976, EC 1.1.1.157). Catalysed by 3-hydroxybutyryl-CoA dehydrogenase: S70_09370.
- (S)-3-Hydroxybutanoyl-CoA <=> (R)-3-Hydroxybutanoyl-CoA (R03276, EC 5.1.2.3). Catalysed by 3-hydroxyacyl-CoA dehydrogenase / enoyl-CoA hydratase / 3-hydroxybutyryl-CoA epimerase: fadJ; 3-hydroxyacyl-CoA dehydrogenase / enoyl-CoA hydratase / 3-hydroxybutyryl-CoA epimerase / enoyl-CoA isomerase: fadB.
- meso-2,3-Butanediol <=> (R)-Acetoin. meso-2,3-Butanediol + NAD+ <=> (R)-Acetoin + NADH + H+ (R10505, EC 1.1.1.-). Catalysed by meso-butanediol dehydrogenase / (S,S)-butanediol dehydrogenase / diacetyl reductase: S70_03990.

Compounds on the reference map, across all species:
Pyruvate; Acetyl-CoA; L-Glutamate; 2-Oxoglutarate; Succinate; Succinyl-CoA; Fumarate; Methanol; Butanoyl-CoA; Acetoacetate; Acetone; Succinate semialdehyde; Butanoic acid; Acetoacetyl-CoA; 4-Aminobutanoate; (S)-3-Hydroxy-3-methylglutaryl-CoA; (R)-Malate; Diacetyl; (R)-Acetoin; Crotonoyl-CoA; 4-Hydroxybutanoic acid; (R)-3-Hydroxybutanoate; (S)-3-Hydroxybutanoyl-CoA; Maleic acid; Butanal; (S)-Acetoin; Propan-2-ol; Vinylacetyl-CoA; Glutaconyl-1-CoA; Butanoylphosphate; 2-Hydroxyglutarate; (R,R)-Butane-2,3-diol; (S,S)-Butane-2,3-diol; 2-Hydroxyglutaryl-CoA; (R)-3-Hydroxybutanoyl-CoA; (R)-3-((R)-3-Hydroxybutanoyloxy)butanoate; (S)-2-Acetolactate; 1-Butanol; Poly-beta-hydroxybutyrate; 3-Butynoate; 3-Butyn-1-al; 3-Butyn-1-ol; 4-Hydroxybutyryl-CoA; Methyl acetate; meso-2,3-Butanediol; Propane; Butane

Related pathways:
- Glycolysis / Gluconeogenesis; Citrate cycle (TCA cycle); Alanine, aspartate and glutamate metabolism; Arginine and proline metabolism; Pyruvate metabolism; Vitamin B6 metabolism
